Amino acid metabolism > degradation > aromatic amino acid
Anthoceros agrestis, MapMan bin assignment (PLAZA 5.0)

Identifier: 4.2.8
Parent bin: Amino acid metabolism > degradation
Child terms with annotated genes: Amino acid metabolism > degradation > aromatic amino acid > aromatic amino acid decarboxylase (1); Amino acid metabolism > degradation > aromatic amino acid > tyrosine (5)

Amino acid metabolism > degradation > aromatic amino acid > aromatic amino acid decarboxylase (1):
- AagrBONN_evm.TU.Sc2ySwM_344.4122

Amino acid metabolism > degradation > aromatic amino acid > tyrosine (5):
- AagrBONN_evm.TU.Sc2ySwM_344.3343
- AagrBONN_evm.TU.Sc2ySwM_228.2578
- AagrBONN_evm.TU.Sc2ySwM_344.4033
- AagrBONN_evm.TU.Sc2ySwM_362.2070
- AagrBONN_evm.TU.Sc2ySwM_368.672
